A KEGG organism pathway
Organism: Candidatus Protochlamydia amoebophila (Prokaryotes > Bacteria > Chlamydiota > Protochlamydia)
The steps and any description are KEGG's general ones. This genome's genes are matched to them by orthology.

[Reaction sequence 1 (genes listed for only part of it)]
Step 1: D-Glyceraldehyde 3-phosphate + Pyruvate <=> 1-Deoxy-D-xylulose 5-phosphate. Pyruvate + D-Glyceraldehyde 3-phosphate <=> 1-Deoxy-D-xylulose 5-phosphate + CO2 (R05636, EC 2.2.1.7). Catalysed by 1-deoxy-D-xylulose-5-phosphate synthase: PC_RS02965.
Step 2: 1-Deoxy-D-xylulose 5-phosphate => 2-C-Methyl-D-erythritol 4-phosphate. 2-C-Methyl-D-erythritol 4-phosphate + NADP+ <=> 1-Deoxy-D-xylulose 5-phosphate + NADPH + H+ (R05688, EC 1.1.1.267). Catalysed by 1-deoxy-D-xylulose-5-phosphate reductoisomerase: PC_RS01265.
Step 3: 2-C-Methyl-D-erythritol 4-phosphate => 4-(Cytidine 5'-diphospho)-2-C-methyl-D-erythritol. 2-C-Methyl-D-erythritol 4-phosphate + CTP <=> 4-(Cytidine 5'-diphospho)-2-C-methyl-D-erythritol + Diphosphate (R05633, EC 2.7.7.60). Catalysed by 2-C-methyl-D-erythritol 4-phosphate cytidylyltransferase: PC_RS01595.
Step 4: 4-(Cytidine 5'-diphospho)-2-C-methyl-D-erythritol => 2-Phospho-4-(cytidine 5'-diphospho)-2-C-methyl-D-erythritol. 4-(Cytidine 5'-diphospho)-2-C-methyl-D-erythritol + ATP <=> 2-Phospho-4-(cytidine 5'-diphospho)-2-C-methyl-D-erythritol + ADP (R05634, EC 2.7.1.148). Catalysed by 4-diphosphocytidyl-2-C-methyl-D-erythritol kinase: PC_RS07610.
Step 5: 2-Phospho-4-(cytidine 5'-diphospho)-2-C-methyl-D-erythritol => 2-C-Methyl-D-erythritol 2,4-cyclodiphosphate. 2-Phospho-4-(cytidine 5'-diphospho)-2-C-methyl-D-erythritol <=> 2-C-Methyl-D-erythritol 2,4-cyclodiphosphate + CMP (R05637, EC 4.6.1.12). Catalysed by 2-C-methyl-D-erythritol 2,4-cyclodiphosphate synthase: PC_RS01100.
Step 6: 2-C-Methyl-D-erythritol 2,4-cyclodiphosphate => 1-Hydroxy-2-methyl-2-butenyl 4-diphosphate. 2-C-Methyl-D-erythritol 2,4-cyclodiphosphate + 2 Reduced ferredoxin <=> 1-Hydroxy-2-methyl-2-butenyl 4-diphosphate + H2O + 2 Oxidized ferredoxin (R08689, EC 1.17.7.1). Catalysed by (E)-4-hydroxy-3-methylbut-2-enyl-diphosphate synthase: PC_RS03560. Alternatively: 1-Hydroxy-2-methyl-2-butenyl 4-diphosphate + H2O + Oxidized flavodoxin <=> 2-C-Methyl-D-erythritol 2,4-cyclodiphosphate + Reduced flavodoxin (R10859, EC 1.17.7.3). Catalysed by (E)-4-hydroxy-3-methylbut-2-enyl-diphosphate synthase: PC_RS03560.
Step 7: 1-Hydroxy-2-methyl-2-butenyl 4-diphosphate => Isopentenyl diphosphate. 1-Hydroxy-2-methyl-2-butenyl 4-diphosphate + 2 Reduced ferredoxin + 2 H+ <=> Isopentenyl diphosphate + 2 Oxidized ferredoxin + H2O (R05884, EC 1.17.7.4). Catalysed by 4-hydroxy-3-methylbut-2-en-1-yl diphosphate reductase: PC_RS05195.
Step 8: Isopentenyl diphosphate <=> Dimethylallyl diphosphate. Reaction R01123. No gene is listed for this step.

[Reaction sequence 2]
Step 1: Dimethylallyl diphosphate + Isopentenyl diphosphate => Geranyl diphosphate. Dimethylallyl diphosphate + Isopentenyl diphosphate <=> Diphosphate + Geranyl diphosphate (R01658, EC 2.5.1.1). Catalysed by geranylgeranyl diphosphate synthase, type II: PC_RS08120, PC_RS09575.
Step 2: Geranyl diphosphate + Isopentenyl diphosphate => trans,trans-Farnesyl diphosphate. Geranyl diphosphate + Isopentenyl diphosphate <=> Diphosphate + trans,trans-Farnesyl diphosphate (R02003, EC 2.5.1.10). Catalysed by geranylgeranyl diphosphate synthase, type II: PC_RS08120, PC_RS09575.
Step 3: trans,trans-Farnesyl diphosphate + Isopentenyl diphosphate => Geranylgeranyl diphosphate. trans,trans-Farnesyl diphosphate + Isopentenyl diphosphate <=> Diphosphate + Geranylgeranyl diphosphate (R02061, EC 2.5.1.29). Catalysed by geranylgeranyl diphosphate synthase, type II: PC_RS08120, PC_RS09575.

[Further reactions]
* 1-Hydroxy-2-methyl-2-butenyl 4-diphosphate => Dimethylallyl diphosphate. Dimethylallyl diphosphate + 2 Oxidized ferredoxin + H2O <=> 1-Hydroxy-2-methyl-2-butenyl 4-diphosphate + 2 Reduced ferredoxin + 2 H+ (R08210, EC 1.17.7.4). Catalysed by 4-hydroxy-3-methylbut-2-en-1-yl diphosphate reductase: PC_RS05195.
* trans,trans-Farnesyl diphosphate => di-trans,poly-cis-Undecaprenyl diphosphate. trans,trans-Farnesyl diphosphate + 8 Isopentenyl diphosphate <=> di-trans,poly-cis-Undecaprenyl diphosphate + 8 Diphosphate (R06447, EC 2.5.1.31). Catalysed by undecaprenyl diphosphate synthase: PC_RS01560.

The pathway described above: Terpenoid backbone biosynthesis - Candidatus Protochlamydia amoebophila
KEGG pathway pcu00900
Class: Metabolism > Metabolism of terpenoids and polyketides
